AGORA2 Herbaspirillum huttiense NFYY 53159: Others
Organism: Herbaspirillum huttiense NFYY 53159
3 reactions and 7 genes.
Reactions are grouped by the subsystem they have in other AGORA2 strains.

1. Malonate decarboxylase, EC 4.1.1.89
   Malonate + H+ -> Acetate + CO2  (cytoplasm)
   Genes: Herbaspirillum_huttiense_NFYY_53159__.RAST.CDS.2962 and Herbaspirillum_huttiense_NFYY_53159__.RAST.CDS.2961 and unknown gene and Herbaspirillum_huttiense_NFYY_53159__.RAST.CDS.2960 and unknown gene and Herbaspirillum_huttiense_NFYY_53159__.RAST.CDS.2959 and Herbaspirillum_huttiense_NFYY_53159__.RAST.CDS.2958

2. NADPH protein-disulfide oxidoreductase
   NADP+ + Protein dithiol <-> H+ + NADPH + Protein disulfide  (cytoplasm)
   Genes: Herbaspirillum_huttiense_NFYY_53159__.RAST.CDS.185

3. Peptide-methionine thioredoxin-disulfide S-oxidoreductase
   H2O + Peptide-L-methionine + Oxidized thioredoxin <-> Peptide-L-methionine (R)-S-oxide + Reduced thioredoxin  (cytoplasm)
   Genes: Herbaspirillum_huttiense_NFYY_53159__.RAST.CDS.2447

Genes: Herbaspirillum_huttiense_NFYY_53159__.RAST.CDS.2962, Herbaspirillum_huttiense_NFYY_53159__.RAST.CDS.2961, Herbaspirillum_huttiense_NFYY_53159__.RAST.CDS.2960, Herbaspirillum_huttiense_NFYY_53159__.RAST.CDS.2959, Herbaspirillum_huttiense_NFYY_53159__.RAST.CDS.2958, Herbaspirillum_huttiense_NFYY_53159__.RAST.CDS.185, Herbaspirillum_huttiense_NFYY_53159__.RAST.CDS.2447